CTP biosynthesis via salvage pathway in Secundilactobacillus pentosiphilus

Class: Pyrimidine metabolism. Proteins placed by automatic annotation (unreviewed entries).

Sub-pathway: CTP from cytidine
Step 1 of 3: uridine/cytidine kinase (EC 2.7.1.48). Genes: udk (IWT140_00288, A0A1Z5IMR1)
  cytidine + ATP = CMP + ADP + H(+) [RHEA:24674]
  uridine + ATP = UMP + ADP + H(+) [RHEA:16825]
